Reactions with no subsystem in unclassified Parabacteroides (metagenomic species pangenome msp_0590) (part 3 of 3)
Subsystem of Gut microbiome atlas model msp_0590, a genome-scale metabolic model of unclassified Parabacteroides (metagenomic species pangenome msp_0590). It holds 458 reactions.

reaction | equation | compartment | EC | gene rule | PMID
diacylglycerol kinase (n-C18:1) | ATP + 1,2-Diacyl-sn-glycerol dioctadec-11-enoyl => ADP + 1,2-dioctadec-11-enoyl-sn-glycerol 3-phosphate | cytosol | 2.7.1.107 | - | -
3-hydroxyacyl-CoA dehydratase (3-hydroxyoctadecanoyl-CoA) | H2O + (2E)-Octadecenoyl-CoA => (S)-3-Hydroxyoctadecanoyl-CoA | cytosol | 4.2.1.17 | - | -
fatty-acid-CoA ligase (decanoate transport via vectoral Co-A coupling) | ATP + CoA + H+ + Decanoate => PPi + AMP + Decanoyl-CoA | cytosol | 6.2.1.3 | - | -
fatty-acid-CoA ligase (hexanoate transport via vectoral Co-A coupling) | ATP + CoA + H+ + Hexanoate => PPi + AMP + Hexanoyl-CoA | cytosol | 6.2.1.3 | - | -
fatty-acid-CoA ligase (octanoate transport via vectoral Co-A coupling) | ATP + CoA + H+ + octanoate => PPi + AMP + Octanoyl-CoA | cytosol | 6.2.1.3 | - | -
Glycerophosphodiester phosphodiesterase (Glycerophosphoserine) | H2O + Glycerophosphoserine => L-Serine + Glycerol-3-phosphate | cytosol | 3.1.4.46 | - | -
Phosphatidylserine syntase (Ecoli) | L-Serine + CDP-diacylglycerol => CMP + phosphatidylserine (Ecoli) | cytosol | 2.7.8.8 | - | -
Lysophospholipase L1 (2-acylglycerophosphoethanolamine, n-C12:0) (periplasm) | H2O + 1-Acyl-sn-glycero-3-phosphoethanolamine dodecanoyl => H+ + Glycerophosphoethanolamine + ddca | cytosol | 3.1.1.5 | - | -
Lysophospholipase L1 (2-acylglycerophosphoethanolamine, n-C14:0) (periplasm) | H2O + 1-Acyl-sn-glycero-3-phosphoethanolamine tetradecanoyl => H+ + Glycerophosphoethanolamine + Myristic acid | cytosol | 3.1.1.5 | - | -
Lysophospholipase L1 (2-acylglycerophosphoethanolamine, n-C14:1) (periplasm) | H2O + 1-Acyl-sn-glycero-3-phosphoethanolamine tetradec-7-enoyl => H+ + Glycerophosphoethanolamine + tetradecenoate | cytosol | 3.1.1.5 | - | -
Lysophospholipase L1 (2-acylglycerophosphoethanolamine, n-C16:0) (periplasm) | H2O + 1-Acyl-sn-glycero-3-phosphoethanolamine hexadecanoyl => H+ + Palmitate + Glycerophosphoethanolamine | cytosol | 3.1.1.5 | - | -
Lysophospholipase L1 (2-acylglycerophosphoethanolamine, n-C16:1) (periplasm) | H2O + 1-Acyl-sn-glycero-3-phosphoethanolamine hexadec-9-enoyl => H+ + Glycerophosphoethanolamine + hexadecenoate | cytosol | 3.1.1.5 | - | -
Lysophospholipase L1 (2-acylglycerophosphoethanolamine, n-C18:0) (periplasm) | H2O + H+ + L-2-Lysophosphatidylethanolamine => Glycerophosphoethanolamine + ocdca | cytosol | 3.1.1.5 | - | -
Lysophospholipase L1 (2-acylglycerophosphoethanolamine, n-C18:1) (periplasm) | H2O + L-2-Lysophosphatidylethanolamine => H+ + Glycerophosphoethanolamine + octadecenoate | cytosol | 3.1.1.5 | - | -
Lysophospholipase L1 (2-acylglycerophosphoglycerol, n-C12:0) (periplasm) | H2O + 1-Acyl-sn-glycero-3-phosphoglycerol dodecanoyl => H+ + ddca + Glycerophosphoglycerol | cytosol | 3.1.1.5 | - | -
Glycerophosphodiester phosphodiesterase (Glycerophosphoglycerol) | H2O + Glycerophosphoglycerol => Glycerol-3-phosphate + Glycerol | cytosol | 3.1.4.46 | - | -
Lysophospholipase L1 (2-acylglycerophosphoglycerol, n-C14:0) (periplasm) | H2O + 1-Acyl-sn-glycero-3-phosphoglycerol tetradecanoyl => H+ + Glycerophosphoglycerol + Myristic acid | cytosol | 3.1.1.5 | - | -
Lysophospholipase L1 (2-acylglycerophosphoglycerol, n-C14:1) (periplasm) | H2O + 1-Acyl-sn-glycero-3-phosphoglycerol tetradec-7-enoyl => H+ + Glycerophosphoglycerol + tetradecenoate | cytosol | 3.1.1.5 | - | -
Lysophospholipase L1 (2-acylglycerophosphoglycerol, n-C16:0) (periplasm) | H2O + 1-Acyl-sn-glycero-3-phosphoglycerol hexadecanoyl => H+ + Palmitate + Glycerophosphoglycerol | cytosol | 3.1.1.5 | - | -
Lysophospholipase L1 (2-acylglycerophosphoglycerol, n-C16:1) (periplasm) | H2O + 1-Acyl-sn-glycero-3-phosphoglycerol hexadec-9-enoyl => H+ + Glycerophosphoglycerol + hexadecenoate | cytosol | 3.1.1.5 | - | -
Lysophospholipase L1 (2-acylglycerophosphoglycerol, n-C18:0) (periplasm) | H2O + 1-Acyl-sn-glycero-3-phosphoglycerol octadecanoyl => H+ + ocdca + Glycerophosphoglycerol | cytosol | 3.1.1.5 | - | -
Lysophospholipase L1 (2-acylglycerophosphoglycerol, n-C18:1) (periplasm) | H2O + 1-Acyl-sn-glycero-3-phosphoglycerol octadec-11-enoyl => H+ + Glycerophosphoglycerol + octadecenoate | cytosol | 3.1.1.5 | - | -
Lysophospholipase L2 (2-acylglycerophosphotidate, n-C12:0) | H2O + 2-dodecanoyl-sn-glycerol 3-phosphate => H+ + Glycerol-3-phosphate + ddca | cytosol | 3.1.1.5 | - | -
Lysophospholipase L2 (2-acylglycerophosphotidate, n-C14:0) | H2O + 2-tetradecanoyl-sn-glycerol 3-phosphate => H+ + Glycerol-3-phosphate + Myristic acid | cytosol | 3.1.1.5 | - | -
Lysophospholipase L2 (2-acylglycerophosphotidate, n-C14:1) | H2O + 2-tetradec-7-enoyl-sn-glycerol 3-phosphate => H+ + Glycerol-3-phosphate + tetradecenoate | cytosol | 3.1.1.5 | - | -
Lysophospholipase L2 (2-acylglycerophosphotidate, n-C16:0) | H2O + 2-hexadecanoyl-sn-glycerol 3-phosphate => H+ + Glycerol-3-phosphate + Palmitate | cytosol | 3.1.1.5 | - | -
Lysophospholipase L2 (2-acylglycerophosphotidate, n-C16:1) | H2O + 2-hexadec-9-enoyl-sn-glycerol 3-phosphate => H+ + Glycerol-3-phosphate + hexadecenoate | cytosol | 3.1.1.5 | - | -
Lysophospholipase L2 (2-acylglycerophosphotidate, n-C18:0) | H2O + 2-octadecanoyl-sn-glycerol 3-phosphate => H+ + Glycerol-3-phosphate + ocdca | cytosol | 3.1.1.5 | - | -
Lysophospholipase L2 (2-acylglycerophosphotidate, n-C18:1) | H2O + 2-octadec-11-enoyl-sn-glycerol 3-phosphate => H+ + Glycerol-3-phosphate + octadecenoate | cytosol | 3.1.1.5 | - | -
Lysophospholipase L2 (2-acylglycerophosphoethanolamine, n-C12:0) | H2O + 2-Acyl-sn-glycero-3-phosphoethanolamine dodecanoyl => H+ + Glycerophosphoethanolamine + ddca | cytosol | 3.1.1.5 | - | -
Lysophospholipase L2 (2-acylglycerophosphoethanolamine, n-C14:0) | H2O + 2-Acyl-sn-glycero-3-phosphoethanolamine tetradecanoyl => H+ + Glycerophosphoethanolamine + Myristic acid | cytosol | 3.1.1.5 | - | -
Lysophospholipase L2 (2-acylglycerophosphoethanolamine, n-C14:1) | H2O + 2-Acyl-sn-glycero-3-phosphoethanolamine tetradec-7-enoyl => H+ + Glycerophosphoethanolamine + tetradecenoate | cytosol | 3.1.1.5 | - | -
Lysophospholipase L2 (2-acylglycerophosphoethanolamine, n-C16:0) | H2O + 2-Acyl-sn-glycero-3-phosphoethanolamine (n-C16:0) => H+ + Palmitate + Glycerophosphoethanolamine | cytosol | 3.1.1.5 | - | -
Lysophospholipase L2 (2-acylglycerophosphoethanolamine, n-C16:1) | H2O + 2-Acyl-sn-glycero-3-phosphoethanolamine hexadec-9-enoyl => H+ + Glycerophosphoethanolamine + hexadecenoate | cytosol | 3.1.1.5 | - | -
Lysophospholipase L2 (2-acylglycerophosphoethanolamine, n-C18:0) | H2O + 2-Acyl-sn-glycero-3-phosphoethanolamine (n-C18:0) => H+ + Glycerophosphoethanolamine + ocdca | cytosol | 3.1.1.5 | - | -
Lysophospholipase L2 (2-acylglycerophosphoethanolamine, n-C18:1) | H2O + 2-Acyl-sn-glycero-3-phosphoethanolamine octadec-11-enoyl => H+ + Glycerophosphoethanolamine + octadecenoate | cytosol | 3.1.1.5 | - | -
Lysophospholipase L2 (2-acylglycerophosphoglycerol, n-C12:0) | H2O + 2-Acyl-sn-glycero-3-phosphoglycerol dodecanoyl => H+ + ddca + Glycerophosphoglycerol | cytosol | 3.1.1.5 | - | -
Lysophospholipase L2 (2-acylglycerophosphoglycerol, n-C14:0) | H2O + 2-Acyl-sn-glycero-3-phosphoglycerol tetradecanoyl => H+ + Glycerophosphoglycerol + Myristic acid | cytosol | 3.1.1.5 | - | -
Lysophospholipase L2 (2-acylglycerophosphoglycerol, n-C14:1) | H2O + 2-Acyl-sn-glycero-3-phosphoglycerol tetradec-7-enoyl => H+ + Glycerophosphoglycerol + tetradecenoate | cytosol | 3.1.1.5 | - | -
Lysophospholipase L2 (2-acylglycerophosphoglycerol, n-C16:0) | H2O + 2-Acyl-sn-glycero-3-phosphoglycerol hexadecanoyl => H+ + Palmitate + Glycerophosphoglycerol | cytosol | 3.1.1.5 | - | -
Lysophospholipase L2 (2-acylglycerophosphoglycerol, n-C16:1) | H2O + 2-Acyl-sn-glycero-3-phosphoglycerol hexadec-9-enoyl => H+ + Glycerophosphoglycerol + hexadecenoate | cytosol | 3.1.1.5 | - | -
Lysophospholipase L2 (2-acylglycerophosphoglycerol, n-C18:0) | H2O + 2-Acyl-sn-glycero-3-phosphoglycerol octadecanoyl => H+ + ocdca + Glycerophosphoglycerol | cytosol | 3.1.1.5 | - | -
Lysophospholipase L2 (2-acylglycerophosphoglycerol, n-C18:1) | H2O + 2-Acyl-sn-glycero-3-phosphoglycerol octadec-11-enoyl => H+ + Glycerophosphoglycerol + octadecenoate | cytosol | 3.1.1.5 | - | -
Lysyl-tRNA synthetase | ATP + L-Lysine + H+ + tRNA(Lys) => PPi + AMP + L-Lysine-tRNA (Lys) | cytosol | 6.1.1.6 | - | -
murein L,D-carboxypeptidase (murein5px4p) (periplasm) | H2O + two disacharide linked murein units, pentapeptide crosslinked tetrapeptide (A2pm->D-ala) (middle of chain) <=> Ala-Ala + two disacharide linked murein units, tripeptide crosslinked tetrapeptide (A2pm->D-ala) (middle of chain) | cytosol | 3.4.17.13 | - | -
murein L,D-carboxypeptidase (murein5p5p) (periplasm) | H2O + two linked disacharide pentapeptide murein units (uncrosslinked, middle of chain) <=> Ala-Ala + two linked disacharide pentapeptide and tripeptide murein units (uncrosslinked, middle of chain) | cytosol | 3.4.17.13 | - | -
murein L,D-carboxypeptidase (murein5px3p) (periplasm) | H2O + two disacharide linked murein units, pentapeptide corsslinked tripeptide (A2pm->A2pm) (middle of chain) <=> Ala-Ala + two disacharide linked murein units, tripeptide crosslinked tripeptide (A2pm->A2pm) (middle of chain) | cytosol | 3.4.17.13 | - | -
5'-nucleotidase (dIMP) | H2O + dIMP => Phosphate + H+ + Deoxyinosine | cytosol | 3.1.3.5 | - | -
Nucleoside triphosphate tripolyhydrolase | H2O + GTP => H+ + Guanosine + Triphosphate | cytosol | 3.1.5.1 | - | -
phosphatidylglycerol phosphate phosphatase (n-C14:0) | H2O + Phosphatidylglycerophosphate didodecanoyl => Phosphate + H+ + Phosphatidylglycerol didodecanoyl | cytosol | 3.1.3.27 | - | -
phosphatidylglycerol phosphate phosphatase (n-C14:0) | H2O + Phosphatidylglycerophosphate ditetradecanoyl => Phosphate + H+ + Phosphatidylglycerol ditetradecanoyl | cytosol | 3.1.3.27 | - | -
phosphatidylglycerol phosphate phosphatase (n-C14:1) | H2O + Phosphatidylglycerophosphate ditetradec-7-enoyl => Phosphate + H+ + Phosphatidylglycerol ditetradec-7-enoyl | cytosol | 3.1.3.27 | - | -
phosphatidylglycerol phosphate phosphatase (n-C16:0) | H2O + Phosphatidylglycerophosphate dihexadecanoyl => Phosphate + H+ + Phosphatidylglycerol dihexadecanoyl | cytosol | 3.1.3.27 | - | -
phosphatidylglycerol phosphate phosphatase (n-C16:1) | H2O + Phosphatidylglycerophosphate dihexadec-9-enoyl => Phosphate + H+ + Phosphatidylglycerol dihexadec-9-enoyl | cytosol | 3.1.3.27 | - | -
cyclopropane fatty acid synthase (Phosphatidylglycerol, n-C16:0) | 2 S-Adenosyl-L-methionine + Phosphatidylglycerol dihexadec-9-enoyl => 2 S-Adenosyl-homocysteine + 2 H+ + cyclopropane phosphatidylglycerol dihexadec-9,10-cyclo-anoyl | cytosol | 2.1.1.79 | - | -
phosphatidylglycerol phosphate phosphatase (n-C18:0) | H2O + Phosphatidylglycerophosphate dioctadecanoyl => Phosphate + H+ + Phosphatidylglycerol dioctadecanoyl | cytosol | 3.1.3.27 | - | -
phosphatidylglycerol phosphate phosphatase (n-C18:1) | H2O + Phosphatidylglycerophosphate dioctadec-11-enoyl => Phosphate + H+ + Phosphatidylglycerol dioctadec-11-enoyl | cytosol | 3.1.3.27 | - | -
cyclopropane fatty acid synthase (Phosphatidylglycerol, n-C18:0) | 2 S-Adenosyl-L-methionine + Phosphatidylglycerol dioctadec-11-enoyl => 2 S-Adenosyl-homocysteine + 2 H+ + cyclopropane phosphatidylglycerol dioctadec-11,12-cyclo-anoyl | cytosol | 2.1.1.79 | - | -
polyphosphate kinase | ATP + Phosphate + H+ <=> ADP + PPi | cytosol | 2.7.4.1 | - | -
protoporphyrinogen oxidase (aerobic) | 1.5 O2 + ProtoporphyrinogenIX => 3 H2O + Protoporphyrin | cytosol | 1.3.3.4 | - | -
ferrochelatase | Fe2+ + Protoporphyrin <=> Heme + 2 H+ | cytosol | - | - | -
protoporphyrinogen oxidase (anaerobic) | 3 Fumarate + ProtoporphyrinogenIX => 3 Succinate + Protoporphyrin | cytosol | 1.3.3.4 | - | -
UDP-N-acetyl-D-glucosamine pyrophosphohydrolase (periplasm) | H2O + UDP-N-acetylglucosamine => UMP + N-Acetyl-D-glucosamine1-phosphate | cytosol | 3.6.1.45 | - | -
UDPgalactose pyrophosphohydrolase | H2O + UDP-galactose => UMP + D-Galactose 1-phosphate | cytosol | 3.6.1.45 | - | -
UDP-D-glucuronate pyrophosphohydrolase (periplasm) | H2O + UDPglucuronate => UMP + D-Glucuronate 1-phosphate | cytosol | 3.6.1.45 | - | -
1,4-alpha-glucan branching enzyme | Amylose <=> Glycogen | cytosol | 2.4.1.18 | - | -
cpd00155 phosphorylase | Phosphate + H+ + Glycogen <=> Glucose-1-phosphate + glycogen(n-1) | cytosol | 2.4.1.1 | - | -
glycogen phosphorylase | Phosphate + H+ + branching glycogen <=> Glucose-1-phosphate + glycogen(n-1)branch | cytosol | 2.4.1.1 | - | -
glycogen synthase (UDPGlc) | UDP-glucose + glycogen(n-1) <=> UDP + Glycogen | cytosol | 2.4.1.11 | - | -
1,4-alpha-glucan branching enzyme (glycogen -> bglycogen) | Glycogen <=> branching glycogen | cytosol | 2.4.1.18 | - | -
fatty-acid--CoA ligase (n-C26:0), peroxisomal | ATP + CoA + H+ + hexacosanoate => PPi + AMP + Hexacosanoyl-CoA | cytosol | 6.2.1.3 | - | -
fatty-acid--CoA ligase (n-C24:0), peroxisomal | ATP + CoA + H+ + tetracosanoate => PPi + AMP + Lignoceroyl-CoA | cytosol | 6.2.1.3 | - | -
fatty-acid--CoA ligase (octadecynoate) | ATP + CoA + H+ + octadecynoate => PPi + AMP + Octadecynoyl-CoA | cytosol | 6.2.1.3 | - | -
3-hydroxyacyl-CoA dehydratase (3-hydroxyhexacosyl-CoA), peroxisomal | H2O + trans-Hexacos-2-enoyl-CoA <=> (S)-3-Hydroxyhexacosyl-CoA | cytosol | 4.2.1.17 | - | -
NADH dehydrogenase, mitochondrial | NADH + H+ + Ubiquinone-6 => NAD + Ubiquinol-6 | cytosol | 1.6.99.3 | - | -
biotin synthase | S + Dethiobiotin => 2 H+ + BIOT | cytosol | 2.8.1.6 | - | -
4-amino-5-hydroxymethyl-2-methylpyrimidine synthetase | AIR => Phosphate + Glycolaldehyde + Toxopyrimidine | cytosol | - | - | -
dihydroxy-acid dehydratase (2,3-dihydroxy-3-methylpentanoate) | 2,3-Dihydroxy-3-methylvalerate => H2O + (R)-2-Oxo-3-methylpentanoate | cytosol | 4.2.1.9 | - | -
alpha-amylase | Starch <=> Dextrin | cytosol | 3.2.1.1 | - | -
alpha-N-arabinofuranosidase | 2 H2O + Arabinan <=> 3 L-Arabinose | cytosol | 3.2.1.55 | - | -
Salicin 6-phosphate glucohydrolase | H2O + Salicin-6P => D-glucose-6-phosphate + Saligenin | cytosol | 3.2.1.86 | - | -
xylan 1,4-beta-xylosidase | H2O + 1,4-beta-D-Xylan <=> Xylose | cytosol | 3.2.1.37 | - | -
fatty-acid--CoA ligase (Iso-C16:1) | ATP + CoA + Fatty acid (Iso-C16:1) => PPi + AMP + Iso-C16:1 CoA | cytosol | 6.2.1.3 | - | -
fatty-acid--CoA ligase (anteiso-C17:1) | ATP + CoA + Fatty acid (Anteiso-C17:1) => PPi + AMP + Anteiso-C17:1 CoA | cytosol | 6.2.1.3 | - | -
fatty-acid--CoA ligase (Iso-C17:1) | ATP + CoA + Fatty acid (Iso-C17:1) => PPi + AMP + Iso-C17:1 CoA | cytosol | 6.2.1.3 | - | -
NAD kinase (GTP) | NAD + GTP => NADP + GDP | cytosol | 2.7.1.23 | - | -
NAD kinase (dGTP) | NAD + dGTP => NADP + dGDP | cytosol | 2.7.1.23 | - | -
rxn90002 | H+ + 3-Phosphoglycerate + dGTP <=> 1,3-Bisphospho-D-glycerate + dGDP | cytosol | 2.7.2.3 | - | -
NAD kinase (dTTP) | NAD + TTP => NADP + dTDP | cytosol | 2.7.1.23 | - | -
cob(I)alamin adenosyltransferase | H2O + ATP + Cbl <=> Phosphate + PPi + Calomide | cytosol | 2.5.1.17 | - | -
Phosphatidylglycerol phosphate phosphatase (Ecoli) | H2O + Phosphatidylglycerophosphate => Phosphate + H+ + Phospatidylglycerol (Ecoli) | cytosol | 3.1.3.27 | - | -
CDP-glycerol:poly(glycerophosphate) glycerophosphotransferase | 45 CDPglycerol + N-Acetyl-beta-D-mannosaminyl-1,4-N-acetyl-D- glucosaminyldiphosphoundecaprenol => 45 CMP + Prenol-45n teichoic acid | cytosol | 2.7.8.12 | - | -
Poly(glycerol-phosphate) alpha-glucosyltransferase | 45 UDP-glucose + Prenol-45n teichoic acid => 45 UDP + Prenol-45n teichoic acid-glucose substituted | cytosol | 2.4.1.52 | - | -
isoheptadecanoyl-Diacylglycerol kinase | ATP + 1,2-Diisoheptadecanoyl-sn-glycerol => ADP + 1,2-diisoheptadecanoyl-sn-glycerol 3-phosphate | cytosol | 2.7.1.107 | - | -
anteisoheptadecanoyl-Diacylglycerol kinase | ATP + 1,2-Dianteisoheptadecanoyl-sn-glycerol => ADP + 1,2-dianteisoheptadecanoyl-sn-glycerol 3-phosphate | cytosol | 2.7.1.107 | - | -
isotetradecanoyl-Diacylglycerol kinase | ATP + 1,2-Diisotetradecanoyl-sn-glycerol => ADP + 1,2-diisotetradecanoyl-sn-glycerol 3-phosphate | cytosol | 2.7.1.107 | - | -
isopentadecanoyl-Diacylglycerol kinase | ATP + 1,2-Diisopentadecanoyl-sn-glycerol => ADP + 1,2-diisopentadecanoyl-sn-glycerol 3-phosphate | cytosol | 2.7.1.107 | - | -
anteisopentadecanoyl-Diacylglycerol kinase | ATP + 1,2-Dianteisopentadecanoyl-sn-glycerol => ADP + 1,2-dianteisopentadecanoyl-sn-glycerol 3-phosphate | cytosol | 2.7.1.107 | - | -
isohexadecanoyl-Diacylglycerol kinase | ATP + 1,2-Diisohexadecanoyl-sn-glycerol => ADP + 1,2-diisohexadecanoyl-sn-glycerol 3-phosphate | cytosol | 2.7.1.107 | - | -
isoheptadecanoyl-Phosphatidylglycerophosphate phosphohydrolase | H2O + Diisoheptadecanoylphosphatidylglycerophosphate => Phosphate + H+ + Diisoheptadecanoylphosphatidylglycerol | cytosol | 3.1.3.27 | - | -
anteisoheptadecanoyl-Phosphatidylglycerophosphate phosphohydrolase | H2O + Dianteisoheptadecanoylphosphatidylglycerophosphate => Phosphate + H+ + Dianteisoheptadecanoylphosphatidylglycerol | cytosol | 3.1.3.27 | - | -
isotetradecanoyl-Phosphatidylglycerophosphate phosphohydrolase | H2O + Diisotetradecanoylphosphatidylglycerophosphate => Phosphate + H+ + Diisotetradecanoylphosphatidylglycerol | cytosol | 3.1.3.27 | - | -
isopentadecanoyl-Phosphatidylglycerophosphate phosphohydrolase | H2O + Diisopentadecanoylphosphatidylglycerophosphate => Phosphate + H+ + Diisopentadecanoylphosphatidylglycerol | cytosol | 3.1.3.27 | - | -
anteisopentadecanoyl-Phosphatidylglycerophosphate phosphohydrolase | H2O + Dianteisopentadecanoylphosphatidylglycerophosphate => Phosphate + H+ + Dianteisopentadecanoylphosphatidylglycerol | cytosol | 3.1.3.27 | - | -
isohexadecanoyl-Phosphatidylglycerophosphate phosphohydrolase | H2O + Diisohexadecanoylphosphatidylglycerophosphate => Phosphate + H+ + Diisohexadecanoylphosphatidylglycerol | cytosol | 3.1.3.27 | - | -
palmitoyl-lipoteichoic acid synthesis (n=24), linked, unsubstituted | 24 CDPglycerol + Diglucosyl-1,2 dipalmitoylglycerol => 24 CMP + Palmitoyllipoteichoic acid (n=24), linked, unsubstituted | cytosol | 2.7.8.12 | - | -
palmitoyl-lipoteichoic acid synthesis (n=24), linked, glucose substituted | 24 UDP-glucose + Palmitoyllipoteichoic acid (n=24), linked, unsubstituted => 24 UDP + Palmitoyllipoteichoic acid (n=24), linked, glucose substituted | cytosol | 2.4.1.52 | - | -
myristoyl-lipoteichoic acid synthesis (n=24), linked, unsubstituted | 24 CDPglycerol + Diglucosyl-1,2 dimyristoylglycerol => 24 CMP + Myristoyllipoteichoic acid (n=24), linked, unsubstituted | cytosol | 2.7.8.12 | - | -
myristoyl-lipoteichoic acid synthesis (n=24), linked, glucose substituted | 24 UDP-glucose + Myristoyllipoteichoic acid (n=24), linked, unsubstituted => 24 UDP + Myristoyllipoteichoic acid (n=24), linked, glucose substituted | cytosol | 2.4.1.52 | - | -
stearoyl-lipoteichoic acid synthesis (n=24), linked, unsubstituted | 24 CDPglycerol + Diglucosyl-1,2 distearoylglycerol => 24 CMP + Stearoyllipoteichoic acid (n=24), linked, unsubstituted | cytosol | 2.7.8.12 | - | -
stearoyl-lipoteichoic acid synthesis (n=24), linked, glucose substituted | 24 UDP-glucose + Stearoyllipoteichoic acid (n=24), linked, unsubstituted => 24 UDP + Stearoyllipoteichoic acid (n=24), linked, glucose substituted | cytosol | 2.4.1.52 | - | -
isoheptadecanoyl-lipoteichoic acid synthesis (n=24), linked, unsubstituted | 24 CDPglycerol + Diglucosyl-1,2 diisoheptadecanoylglycerol => 24 CMP + Isoheptadecanoyllipoteichoic acid (n=24), linked, unsubstituted | cytosol | 2.7.8.12 | - | -
isoheptadecanoyl-lipoteichoic acid synthesis (n=24), linked, glucose substituted | 24 UDP-glucose + Isoheptadecanoyllipoteichoic acid (n=24), linked, unsubstituted => 24 UDP + Isoheptadecanoyllipoteichoic acid (n=24), linked, glucose substituted | cytosol | 2.4.1.52 | - | -
anteisoheptadecanoyl-lipoteichoic acid synthesis (n=24), linked, unsubstituted | 24 CDPglycerol + Diglucosyl-1,2 dianteisoheptadecanoylglycerol => 24 CMP + Anteisoheptadecanoyllipoteichoic acid (n=24), linked, unsubstituted | cytosol | 2.7.8.12 | - | -
anteisoheptadecanoyl-lipoteichoic acid synthesis (n=24), linked, glucose substituted | 24 UDP-glucose + Anteisoheptadecanoyllipoteichoic acid (n=24), linked, unsubstituted => 24 UDP + Anteisoheptadecanoyllipoteichoic acid (n=24), linked, glucose substituted | cytosol | 2.4.1.52 | - | -
isotetradecanoyl-lipoteichoic acid synthesis (n=24), linked, unsubstituted | 24 CDPglycerol + Diglucosyl-1,2 diisotetradecanoylglycerol => 24 CMP + Isotetradecanoyllipoteichoic acid (n=24), linked, unsubstituted | cytosol | 2.7.8.12 | - | -
isotetradecanoyl-lipoteichoic acid synthesis (n=24), linked, glucose substituted | 24 UDP-glucose + Isotetradecanoyllipoteichoic acid (n=24), linked, unsubstituted => 24 UDP + Isotetradecanoyllipoteichoic acid (n=24), linked, glucose substituted | cytosol | 2.4.1.52 | - | -
isopentadecanoyl-lipoteichoic acid synthesis (n=24), linked, unsubstituted | 24 CDPglycerol + Diglucosyl-1,2 diisopentadecanoylglycerol => 24 CMP + Isopentadecanoyllipoteichoic acid (n=24), linked, unsubstituted | cytosol | 2.7.8.12 | - | -
isopentadecanoyl-lipoteichoic acid synthesis (n=24), linked, glucose substituted | 24 UDP-glucose + Isopentadecanoyllipoteichoic acid (n=24), linked, unsubstituted => 24 UDP + Isopentadecanoyllipoteichoic acid (n=24), linked, glucose substituted | cytosol | 2.4.1.52 | - | -
anteisopentadecanoyl-lipoteichoic acid synthesis (n=24), linked, unsubstituted | 24 CDPglycerol + Diglucosyl-1,2 dianteisopentadecanoylglycerol => 24 CMP + Anteisopentadecanoyllipoteichoic acid (n=24), linked, unsubstituted | cytosol | 2.7.8.12 | - | -
anteisopentadecanoyl-lipoteichoic acid synthesis (n=24), linked, glucose substituted | 24 UDP-glucose + Anteisopentadecanoyllipoteichoic acid (n=24), linked, unsubstituted => 24 UDP + Anteisopentadecanoyllipoteichoic acid (n=24), linked, glucose substituted | cytosol | 2.4.1.52 | - | -
isohexadecanoyl-lipoteichoic acid synthesis (n=24), linked, unsubstituted | 24 CDPglycerol + Diglucosyl-1,2 diisohexadecanoylglycerol => 24 CMP + Isohexadecanoyllipoteichoic acid (n=24), linked, unsubstituted | cytosol | 2.7.8.12 | - | -
isohexadecanoyl-lipoteichoic acid synthesis (n=24), linked, glucose substituted | 24 UDP-glucose + Isohexadecanoyllipoteichoic acid (n=24), linked, unsubstituted => 24 UDP + Isohexadecanoyllipoteichoic acid (n=24), linked, glucose substituted | cytosol | 2.4.1.52 | - | -
fatty-acid--CoA ligase (Iso-C14:0) | ATP + CoA + H+ + fa1 => PPi + AMP + Iso-C14:0 CoA | cytosol | 6.2.1.3 | - | -
fatty-acid--CoA ligase (anteiso-C15:0) | ATP + CoA + H+ + fa4 => PPi + AMP + Anteiso-C15:0 CoA | cytosol | 6.2.1.3 | - | -
fatty-acid--CoA ligase (Iso-C15:0) | ATP + CoA + H+ + fa3 => PPi + AMP + Iso-C15:0 CoA | cytosol | 6.2.1.3 | - | -
fatty-acid--CoA ligase (Iso-C16:0) | ATP + CoA + H+ + fa6 => PPi + AMP + Iso-C16:0 CoA | cytosol | 6.2.1.3 | - | -
fatty-acid--CoA ligase (anteiso-C17:0) | ATP + CoA + H+ + fa12 => PPi + AMP + Anteiso-C17:0 CoA | cytosol | 6.2.1.3 | - | -
fatty-acid--CoA ligase (Iso-C17:0) | ATP + CoA + H+ + fa11 => PPi + AMP + Iso-C17:0 CoA | cytosol | 6.2.1.3 | - | -
S-Adenosyl-L-methionine:tRNA (guanine-N1-)-methyltransferase | S-Adenosyl-L-methionine + tRNA guanine => S-Adenosyl-homocysteine + H+ + tRNA containing N1-methylguanine | cytosol | 2.1.1.31 | - | -
S-Adenosyl-L-methionine:tRNA (guanine-N7-)-methyltransferase | S-Adenosyl-L-methionine + tRNA guanine => S-Adenosyl-homocysteine + tRNA containing N7-methylguanine | cytosol | 2.1.1.33 | - | -
4-(phosphonooxy)threonine:NAD oxidoreductase | NAD + 4-(Phosphonooxy)-threonine <=> NADH + CO2 + 3-Amino-2-oxopropyl phosphate | cytosol | 1.1.1.262 | - | -
(3R)-3-Hydroxyacyl-CoA:NADP+ oxidoreductase | NADPH + H+ + 3-Oxodecanoyl-CoA <=> NADP + (R)-Hydroxydecanoyl-CoA | cytosol | 1.1.1.36 | - | -
(R)-Hydroxyacyl-CoA:NADP oxidoreductase | NADPH + H+ + 3-Oxododecanoyl-CoA <=> NADP + (R)-3-Hydroxydodecanoyl-CoA | cytosol | 1.1.1.36 | - | -
(3R)-3-Hydroxyacyl-CoA:NADP+ oxidoreductase | NADPH + H+ + 3-Oxotetradecanoyl-CoA <=> NADP + (R)-3-hydroxytetradecanoyl-coa | cytosol | 1.1.1.36 | - | -
(3R)-3-Hydroxyacyl-CoA:NADP+ oxidoreductase | NADPH + H+ + 3-Oxohexanoyl-CoA <=> NADP + (R)-Hydroxyhexanoyl-CoA | cytosol | 1.1.1.36 | - | -
(3R)-3-Hydroxyacyl-CoA:NADP+ oxidoreductase | NADPH + H+ + 3-Oxooctanoyl-CoA <=> NADP + (R)-Hydroxyoctanoyl-CoA | cytosol | 1.1.1.36 | - | -
3-Hydroxybutyryl-CoA-hydratase | H2O + Crotonyl-CoA <=> 3-Hydroxybutyryl-CoA | cytosol | - | - | -
3-Hydroxybutyryl-CoA-reductase | NAD + 3-Hydroxybutyryl-CoA <=> NADH + H+ + Acetoacetyl-CoA | cytosol | - | - | -
NADH dehydrogenase (methylmenaquinone7 & no proton) | NADH + H+ + methylmenaquinone 7 => NAD + methymenaquinol 7 | cytosol | 1.6.99.3 | - | -
proline oxidase | L-Proline + Ubiquinone-8 => H+ + 1-Pyrroline-5-carboxylate + Ubiquinol-8 | cytosol | 1.5.1.2 | - | -
Spermidine dehydrogenase | 4-Aminobutanal + 1,3-Propanediamine + FADH2 => H2O + FAD + Spermidine | cytosol | - | - | -
Peptidoglycan subunit synthesis | 2 Undecaprenyl-diphospho-N-acetylmuramoyl--N-acetylglucosamine-L-ala-D-glu-meso-2-6-diaminopimeloyl-D-ala-D-ala => 2 H+ + 2 Bactoprenyl diphosphate + two linked disacharide pentapeptide murein units (uncrosslinked, middle of chain) | cytosol | - | - | -
D-gluconate:NADP+ 2-oxidoreductase | NADPH + H+ + 2-Keto-D-gluconic acid => NADP + GLCN | cytosol | 1.1.1.215 | - | -